One subsystem of Lelliottia_amnigena_S16_bc16_testmultiplegenomes (TheMEMOLab/SalmonMicrobialGenomeAtlas_SMGA), a genome-scale metabolic model of Lelliottia amnigena: 101 reactions and 18 genes.

1. 10-methyl-3-hydroxy-dodecanoyl-ACP hydro-lyase
   10-methyl-3-hydroxy-dodecanoyl-ACP → 10-methyl-trans-dodec-2-enoyl-ACP + H2O  (cytosol)
   Genes: (Lelliottia_amnigena_S16_bc16__testmultiplegenomes.RAST.CDS.1587 or Lelliottia_amnigena_S16_bc16__testmultiplegenomes.RAST.CDS.1586) or Lelliottia_amnigena_S16_bc16__testmultiplegenomes.RAST.CDS.825

2. 10-methyl-trans-dodec-2-enoyl-ACPNAD+ oxidoreductase (A-specific)
   10-methyl-trans-dodec-2-enoyl-ACP + H+ + NADH → 10-methyl-dodecanoyl-ACP + NAD+  (cytosol)
   Genes: Lelliottia_amnigena_S16_bc16__testmultiplegenomes.RAST.CDS.4715

3. 11-methyl-3-hydroxy-dodecanoyl-ACP hydro-lyase
   11-methyl-3-hydroxy-dodecanoyl-ACP → 11-methyl-trans-dodec-2-enoyl-ACP + H2O  (cytosol)
   Genes: Lelliottia_amnigena_S16_bc16__testmultiplegenomes.RAST.CDS.825 or (Lelliottia_amnigena_S16_bc16__testmultiplegenomes.RAST.CDS.1586 or Lelliottia_amnigena_S16_bc16__testmultiplegenomes.RAST.CDS.1587)

4. 11-methyl-trans-dodec-2-enoyl-ACPNAD+ oxidoreductase (A-specific)
   11-methyl-trans-dodec-2-enoyl-ACP + H+ + NADH → 11-methyl-dodecanoyl-ACP + NAD+  (cytosol)
   Genes: Lelliottia_amnigena_S16_bc16__testmultiplegenomes.RAST.CDS.4715

5. 3-hydroxyacyl-[acyl-carrier-protein] dehydratase (n-C12:1), EC 4.2.1.61
   (R)-3-hydroxy-cis-dodec-5-enoyl-[acyl-carrier protein] → H2O + trans-3-cis-5-dodecenoyl-[acyl-carrier protein]  (cytosol)
   Genes: Lelliottia_amnigena_S16_bc16__testmultiplegenomes.RAST.CDS.825 or (Lelliottia_amnigena_S16_bc16__testmultiplegenomes.RAST.CDS.1586 or Lelliottia_amnigena_S16_bc16__testmultiplegenomes.RAST.CDS.1587)

6. 12-methyl-3-hydroxy-tetra-decanoyl-ACP hydro-lyase
   12-methyl-3-hydroxy-tetra-decanoyl-ACP → 12-methyl-trans-tetra-dec-2-enoyl-ACP + H2O  (cytosol)
   Genes: Lelliottia_amnigena_S16_bc16__testmultiplegenomes.RAST.CDS.825

7. 12-methyl-trans-tetra-dec-2-enoyl-ACPNAD+ oxidoreductase (A-specific)
   12-methyl-trans-tetra-dec-2-enoyl-ACP + H+ + NADH → 12-methyl-tetra-decanoyl-ACP + NAD+  (cytosol)
   Genes: Lelliottia_amnigena_S16_bc16__testmultiplegenomes.RAST.CDS.4715

8. 13-methyl-3-hydroxy-tetra-decanoyl-ACP hydro-lyase
   13-methyl-3-hydroxy-tetra-decanoyl-ACP → 13-methyl-trans-tetra-dec-2-enoyl-ACP + H2O  (cytosol)
   Genes: Lelliottia_amnigena_S16_bc16__testmultiplegenomes.RAST.CDS.825

9. 13-methyl-trans-tetra-dec-2-enoyl-ACPNAD+ oxidoreductase (A-specific)
   13-methyl-trans-tetra-dec-2-enoyl-ACP + H+ + NADH → 13-methyl-tetra-decanoyl-ACP + NAD+  (cytosol)
   Genes: Lelliottia_amnigena_S16_bc16__testmultiplegenomes.RAST.CDS.4715

10. 3-hydroxyacyl-[acyl-carrier-protein] dehydratase (n-C14:1), EC 4.2.1.61
   (R)-3-hydroxy-cis-myristol-7-eoyl-[acyl-carrier protein] → H2O + trans-3-cis-7-myristoleoyl-[acyl-carrier protein]  (cytosol)
   Genes: (Lelliottia_amnigena_S16_bc16__testmultiplegenomes.RAST.CDS.1586 or Lelliottia_amnigena_S16_bc16__testmultiplegenomes.RAST.CDS.1587) or Lelliottia_amnigena_S16_bc16__testmultiplegenomes.RAST.CDS.825

11. 14-methyl-3-hydroxy-hexa-decanoyl-ACP hydro-lyase
   14-methyl-3-hydroxy-hexa-decanoyl-ACP → 14-methyl-trans-hexa-dec-2-enoyl-ACP + H2O  (cytosol)
   Genes: (Lelliottia_amnigena_S16_bc16__testmultiplegenomes.RAST.CDS.1586 or Lelliottia_amnigena_S16_bc16__testmultiplegenomes.RAST.CDS.1587) or Lelliottia_amnigena_S16_bc16__testmultiplegenomes.RAST.CDS.825

12. 14-methyl-trans-hexa-dec-2-enoyl-ACPNAD+ oxidoreductase (A-specific)
   14-methyl-trans-hexa-dec-2-enoyl-ACP + H+ + NADH → 14-methyl-hexa-decanoyl-ACP + NAD+  (cytosol)
   Genes: Lelliottia_amnigena_S16_bc16__testmultiplegenomes.RAST.CDS.4715

13. 15-methyl-3-hydroxy-hexa-decanoyl-ACP hydro-lyase
   15-methyl-3-hydroxy-hexa-decanoyl-ACP → 15-methyl-trans-hexa-dec-2-enoyl-ACP + H2O  (cytosol)
   Genes: Lelliottia_amnigena_S16_bc16__testmultiplegenomes.RAST.CDS.825 or (Lelliottia_amnigena_S16_bc16__testmultiplegenomes.RAST.CDS.1587 or Lelliottia_amnigena_S16_bc16__testmultiplegenomes.RAST.CDS.1586)

14. 15-methyl-trans-hexa-dec-2-enoyl-ACPNAD+ oxidoreductase (A-specific)
   15-methyl-trans-hexa-dec-2-enoyl-ACP + H+ + NADH → 15-methyl-hexa-decanoyl-ACP + NAD+  (cytosol)
   Genes: Lelliottia_amnigena_S16_bc16__testmultiplegenomes.RAST.CDS.4715

15. 3-hydroxyacyl-[acyl-carrier-protein] dehydratase (n-C16:1), EC 4.2.1.61
   (R)-3-hydroxy-cis-palm-9-eoyl-[acyl-carrier protein] → H2O + trans-3-cis-9-palmitoleoyl-[acyl-carrier protein]  (cytosol)
   Genes: Lelliottia_amnigena_S16_bc16__testmultiplegenomes.RAST.CDS.825

16. 3-hydroxyacyl-[acyl-carrier-protein] dehydratase (n-C18:1), EC 4.2.1.61
   (R)-3-hydroxy-cis-vacc-11-enoyl-[acyl-carrier protein] → H2O + trans-3-cis-11-vacceoyl-[acyl-carrier protein]  (cytosol)
   Genes: Lelliottia_amnigena_S16_bc16__testmultiplegenomes.RAST.CDS.825

17. 4-methyl-3-hydroxy-hexanoyl-ACP hydro-lyase
   4-methyl-3-hydroxy-hexanoyl-ACP → 4-methyl-trans-hex-2-enoyl-ACP + H2O  (cytosol)
   Genes: (Lelliottia_amnigena_S16_bc16__testmultiplegenomes.RAST.CDS.1586 or Lelliottia_amnigena_S16_bc16__testmultiplegenomes.RAST.CDS.1587) or Lelliottia_amnigena_S16_bc16__testmultiplegenomes.RAST.CDS.825

18. 4-methyl-trans-hex-2-enoyl-ACPNAD+ oxidoreductase (A-specific)
   4-methyl-trans-hex-2-enoyl-ACP + H+ + NADH → 4-methyl-hexanoyl-ACP + NAD+  (cytosol)
   Genes: Lelliottia_amnigena_S16_bc16__testmultiplegenomes.RAST.CDS.4715

19. 5-methyl-3-hydroxy-hexanoyl-ACP hydro-lyase
   5-methyl-3-hydroxy-hexanoyl-ACP → 5-methyl-trans-hex-2-enoyl-ACP + H2O  (cytosol)
   Genes: (Lelliottia_amnigena_S16_bc16__testmultiplegenomes.RAST.CDS.1586 or Lelliottia_amnigena_S16_bc16__testmultiplegenomes.RAST.CDS.1587) or Lelliottia_amnigena_S16_bc16__testmultiplegenomes.RAST.CDS.825

20. 5-methyl-trans-hex-2-enoyl-ACPNAD+ oxidoreductase (A-specific)
   5-methyl-trans-hex-2-enoyl-ACP + H+ + NADH → 5-methyl-hexanoyl-ACP + NAD+  (cytosol)
   Genes: Lelliottia_amnigena_S16_bc16__testmultiplegenomes.RAST.CDS.4715

21. 6-methyl-3-hydroxy-octanoyl-ACP hydro-lyase
   6-methyl-3-hydroxy-octanoyl-ACP → 6-methyl-trans-oct-2-enoyl-ACP + H2O  (cytosol)
   Genes: Lelliottia_amnigena_S16_bc16__testmultiplegenomes.RAST.CDS.825

22. 6-methyl-trans-oct-2-enoyl-ACPNAD+ oxidoreductase (A-specific)
   6-methyl-trans-oct-2-enoyl-ACP + H+ + NADH → 6-methyl-octanoyl-ACP + NAD+  (cytosol)
   Genes: Lelliottia_amnigena_S16_bc16__testmultiplegenomes.RAST.CDS.4715

23. 7-methyl-3-hydroxy-octanoyl-ACP hydro-lyase
   7-methyl-3-hydroxy-octanoyl-ACP → 7-methyl-trans-oct-2-enoyl-ACP + H2O  (cytosol)
   Genes: (Lelliottia_amnigena_S16_bc16__testmultiplegenomes.RAST.CDS.1587 or Lelliottia_amnigena_S16_bc16__testmultiplegenomes.RAST.CDS.1586) or Lelliottia_amnigena_S16_bc16__testmultiplegenomes.RAST.CDS.825

24. 7-methyl-trans-oct-2-enoyl-ACPNAD+ oxidoreductase (A-specific)
   7-methyl-trans-oct-2-enoyl-ACP + H+ + NADH → 7-methyl-octanoyl-ACP + NAD+  (cytosol)
   Genes: Lelliottia_amnigena_S16_bc16__testmultiplegenomes.RAST.CDS.4715

25. 8-methyl-3-hydroxy-decanoyl-ACP hydro-lyase
   8-methyl-3-hydroxy-decanoyl-ACP → 8-methyl-trans-dec-2-enoyl-ACP + H2O  (cytosol)
   Genes: Lelliottia_amnigena_S16_bc16__testmultiplegenomes.RAST.CDS.825

26. 8-methyl-trans-dec-2-enoyl-ACPNAD+ oxidoreductase (A-specific)
   8-methyl-trans-dec-2-enoyl-ACP + H+ + NADH → 8-methyl-decanoyl-ACP + NAD+  (cytosol)
   Genes: Lelliottia_amnigena_S16_bc16__testmultiplegenomes.RAST.CDS.4715

27. 9-methyl-3-hydroxy-decanoyl-ACP hydro-lyase
   9-methyl-3-hydroxy-decanoyl-ACP → 9-methyl-trans-dec-2-enoyl-ACP + H2O  (cytosol)
   Genes: Lelliottia_amnigena_S16_bc16__testmultiplegenomes.RAST.CDS.825

28. 9-methyl-trans-dec-2-enoyl-ACPNAD+ oxidoreductase (A-specific)
   9-methyl-trans-dec-2-enoyl-ACP + H+ + NADH → 9-methyl-decanoyl-ACP + NAD+  (cytosol)
   Genes: Lelliottia_amnigena_S16_bc16__testmultiplegenomes.RAST.CDS.4715

29. acyl-CoA dehydrogenase (hexanoyl-CoA), EC 1.3.99.3
   FAD + Hexanoyl-CoA (n-C6:0CoA) ⇌ FADH2 + trans-Hex-2-enoyl-CoA  (cytosol)
   Genes: Lelliottia_amnigena_S16_bc16__testmultiplegenomes.RAST.CDS.1545

30. 3-hydroxyacyl-CoA dehydratase (3-hydroxyhexanoyl-CoA), EC 4.2.1.17, 4.2.1.74
   (S)-3-Hydroxyhexanoyl-CoA ⇌ H2O + trans-Hex-2-enoyl-CoA  (cytosol)
   Genes: Lelliottia_amnigena_S16_bc16__testmultiplegenomes.RAST.CDS.3860 or Lelliottia_amnigena_S16_bc16__testmultiplegenomes.RAST.CDS.2624 or Lelliottia_amnigena_S16_bc16__testmultiplegenomes.RAST.CDS.3857 or Lelliottia_amnigena_S16_bc16__testmultiplegenomes.RAST.CDS.3859 or Lelliottia_amnigena_S16_bc16__testmultiplegenomes.RAST.CDS.3858

31. acyl-CoA dehydrogenase (octanoyl-CoA), EC 1.3.3.6, 1.3.8.7, 1.3.8.8
   FAD + Octanoyl-CoA (n-C8:0CoA) ⇌ FADH2 + trans-Oct-2-enoyl-CoA  (cytosol)
   Genes: Lelliottia_amnigena_S16_bc16__testmultiplegenomes.RAST.CDS.1545

32. 3-hydroxyacyl-CoA dehydratase (3-hydroxyoctanoyl-CoA), EC 4.2.1.17, 4.2.1.74
   (S)-3-Hydroxyoctanoyl-CoA ⇌ H2O + trans-Oct-2-enoyl-CoA  (cytosol)
   Genes: Lelliottia_amnigena_S16_bc16__testmultiplegenomes.RAST.CDS.3858 or Lelliottia_amnigena_S16_bc16__testmultiplegenomes.RAST.CDS.3859 or Lelliottia_amnigena_S16_bc16__testmultiplegenomes.RAST.CDS.3857 or Lelliottia_amnigena_S16_bc16__testmultiplegenomes.RAST.CDS.3860 or Lelliottia_amnigena_S16_bc16__testmultiplegenomes.RAST.CDS.2624

33. acyl-CoA dehydrogenase (decanoyl-CoA), EC 1.3.99.3
   Decanoyl-CoA (n-C10:0CoA) + FAD ⇌ trans-Dec-2-enoyl-CoA + FADH2  (cytosol)
   Genes: Lelliottia_amnigena_S16_bc16__testmultiplegenomes.RAST.CDS.1545

34. 3-hydroxyacyl-CoA dehydratase (3-hydroxydecanoyl-CoA), EC 4.2.1.17, 4.2.1.74
   (S)-3-Hydroxydecanoyl-CoA ⇌ trans-Dec-2-enoyl-CoA + H2O  (cytosol)
   Genes: Lelliottia_amnigena_S16_bc16__testmultiplegenomes.RAST.CDS.3857 or Lelliottia_amnigena_S16_bc16__testmultiplegenomes.RAST.CDS.3860 or Lelliottia_amnigena_S16_bc16__testmultiplegenomes.RAST.CDS.2624 or Lelliottia_amnigena_S16_bc16__testmultiplegenomes.RAST.CDS.3858 or Lelliottia_amnigena_S16_bc16__testmultiplegenomes.RAST.CDS.3859

35. 10-methyl-trans-undec-2-enoyl-ACPNAD+ oxidoreductase (A-specific)
   10-methyl-trans-undec-2-enoyl-ACP + H+ + NADH → 10-methyl-undecanoyl-ACP + NAD+  (cytosol)
   Genes: Lelliottia_amnigena_S16_bc16__testmultiplegenomes.RAST.CDS.4715

36. 12-methyl-trans-tridec-2-enoyl-ACPNAD+ oxidoreductase (A-specific)
   12-methyl-trans-tridec-2-enoyl-ACP + H+ + NADH → 12-methyl-tridecanoyl-ACP + NAD+  (cytosol)
   Genes: Lelliottia_amnigena_S16_bc16__testmultiplegenomes.RAST.CDS.4715

37. 14-methyl-trans-pentadec-2-enoyl-ACPNAD+ oxidoreductase (A-specific)
   14-methyl-trans-pentadec-2-enoyl-ACP + H+ + NADH → 14-methyl-pentadecanoyl-ACP + NAD+  (cytosol)
   Genes: Lelliottia_amnigena_S16_bc16__testmultiplegenomes.RAST.CDS.4715

38. 4-methyl-trans-pent-2-enoyl-ACPNAD+ oxidoreductase (A-specific)
   4-methyl-trans-pent-2-enoyl-ACP + H+ + NADH → 4-methyl-pentanoyl-ACP + NAD+  (cytosol)
   Genes: Lelliottia_amnigena_S16_bc16__testmultiplegenomes.RAST.CDS.4715

39. 6-methyl-trans-hept-2-enoyl-ACPNAD+ oxidoreductase (A-specific)
   6-methyl-trans-hept-2-enoyl-ACP + H+ + NADH → 6-methyl-heptanoyl-ACP + NAD+  (cytosol)
   Genes: Lelliottia_amnigena_S16_bc16__testmultiplegenomes.RAST.CDS.4715

40. 8-methyl-trans-non-2-enoyl-ACPNAD+ oxidoreductase (A-specific)
   8-methyl-trans-non-2-enoyl-ACP + H+ + NADH → 8-methyl-nonanoyl-ACP + NAD+  (cytosol)
   Genes: Lelliottia_amnigena_S16_bc16__testmultiplegenomes.RAST.CDS.4715

41. 3-hydroxyacyl-CoA dehydratase (3-hydroxyisobutyryl-CoA), EC 4.2.1.17
   2-Methylprop-2-enoyl-CoA + H2O → (S)-3-Hydroxyisobutyryl-CoA  (cytosol)
   Genes: Lelliottia_amnigena_S16_bc16__testmultiplegenomes.RAST.CDS.3857 or Lelliottia_amnigena_S16_bc16__testmultiplegenomes.RAST.CDS.3860 or Lelliottia_amnigena_S16_bc16__testmultiplegenomes.RAST.CDS.2624 or Lelliottia_amnigena_S16_bc16__testmultiplegenomes.RAST.CDS.3858 or Lelliottia_amnigena_S16_bc16__testmultiplegenomes.RAST.CDS.3859

42. 3-hydroxyacyl-CoA dehydratase (3-hydroxydodecanoyl-CoA), EC 4.2.1.17, 4.2.1.74
   (S)-3-Hydroxydodecanoyl-CoA ⇌ trans-Dodec-2-enoyl-CoA + H2O  (cytosol)
   Genes: Lelliottia_amnigena_S16_bc16__testmultiplegenomes.RAST.CDS.3858 or Lelliottia_amnigena_S16_bc16__testmultiplegenomes.RAST.CDS.3859 or Lelliottia_amnigena_S16_bc16__testmultiplegenomes.RAST.CDS.3857 or Lelliottia_amnigena_S16_bc16__testmultiplegenomes.RAST.CDS.3860 or Lelliottia_amnigena_S16_bc16__testmultiplegenomes.RAST.CDS.2624

43. 3-hydroxyacyl-CoA dehydratase (3-hydroxytetradecanoyl-CoA), EC 4.2.1.17, 4.2.1.74
   (S)-3-Hydroxytetradecanoyl-CoA ⇌ H2O + trans-Tetradec-2-enoyl-CoA  (cytosol)
   Genes: Lelliottia_amnigena_S16_bc16__testmultiplegenomes.RAST.CDS.3859 or Lelliottia_amnigena_S16_bc16__testmultiplegenomes.RAST.CDS.3858 or Lelliottia_amnigena_S16_bc16__testmultiplegenomes.RAST.CDS.2624 or Lelliottia_amnigena_S16_bc16__testmultiplegenomes.RAST.CDS.3860 or Lelliottia_amnigena_S16_bc16__testmultiplegenomes.RAST.CDS.3857

44. acyl-CoA dehydrogenase (tetradecanoyl-CoA), EC 1.3.3.6, 1.3.8.7, 1.3.8.8
   FAD + Tetradecanoyl-CoA (n-C14:0CoA) ⇌ FADH2 + trans-Tetradec-2-enoyl-CoA  (cytosol)
   Genes: Lelliottia_amnigena_S16_bc16__testmultiplegenomes.RAST.CDS.1545

45. 3-hydroxyacyl-CoA dehydratase (3-hydroxyhexadecanoyl-CoA), EC 4.2.1.17, 4.2.1.74
   (S)-3-Hydroxyhexadecanoyl-CoA ⇌ H2O + trans-Hexadec-2-enoyl-CoA  (cytosol)
   Genes: Lelliottia_amnigena_S16_bc16__testmultiplegenomes.RAST.CDS.3859 or Lelliottia_amnigena_S16_bc16__testmultiplegenomes.RAST.CDS.3858 or Lelliottia_amnigena_S16_bc16__testmultiplegenomes.RAST.CDS.3860 or Lelliottia_amnigena_S16_bc16__testmultiplegenomes.RAST.CDS.2624 or Lelliottia_amnigena_S16_bc16__testmultiplegenomes.RAST.CDS.3857

46. acyl-CoA dehydrogenase (hexadecanoyl-CoA), EC 1.3.3.6, 1.3.8.7, 1.3.8.8
   FAD + Palmitoyl-CoA (n-C16:0CoA) ⇌ FADH2 + trans-Hexadec-2-enoyl-CoA  (cytosol)
   Genes: Lelliottia_amnigena_S16_bc16__testmultiplegenomes.RAST.CDS.1545

47. 2-Methylprop-2-enoyl-CoA (2-Methylbut-2-enoyl-CoA)
   2-methylcrotonoyl-CoA(4-) + H2O ⇌ (2S,3S)-3-hydroxy-2-methylbutanoyl-CoA(4-)  (cytosol)
   Genes: Lelliottia_amnigena_S16_bc16__testmultiplegenomes.RAST.CDS.2624 or Lelliottia_amnigena_S16_bc16__testmultiplegenomes.RAST.CDS.3860 or Lelliottia_amnigena_S16_bc16__testmultiplegenomes.RAST.CDS.3857 or Lelliottia_amnigena_S16_bc16__testmultiplegenomes.RAST.CDS.3859 or Lelliottia_amnigena_S16_bc16__testmultiplegenomes.RAST.CDS.3858

48. 3-hydroxyacyl-CoA dehydrogenase (2-Methylacetoacetyl-CoA), EC 1.1.1.178, 1.1.1.35
   (2S,3S)-3-hydroxy-2-methylbutanoyl-CoA(4-) + NAD+ ⇌ 2-methylacetoacetyl-CoA(4-) + H+ + NADH  (cytosol)
   Genes: Lelliottia_amnigena_S16_bc16__testmultiplegenomes.RAST.CDS.3857 or Lelliottia_amnigena_S16_bc16__testmultiplegenomes.RAST.CDS.2624 or Lelliottia_amnigena_S16_bc16__testmultiplegenomes.RAST.CDS.3860 or Lelliottia_amnigena_S16_bc16__testmultiplegenomes.RAST.CDS.3858 or Lelliottia_amnigena_S16_bc16__testmultiplegenomes.RAST.CDS.3859

49. Fatty-Acid- Coenzyme A Ligase (Tetradecanoate)
   ATP + CoA + tetradecanoate (n-C14:0) → AMP + Diphosphate + Tetradecanoyl-CoA (n-C14:0CoA)  (cytosol)
   Genes: Lelliottia_amnigena_S16_bc16__testmultiplegenomes.RAST.CDS.350 or Lelliottia_amnigena_S16_bc16__testmultiplegenomes.RAST.CDS.4511 or Lelliottia_amnigena_S16_bc16__testmultiplegenomes.RAST.CDS.351

50. C160 Fatty Acid Activation
   ATP + CoA + Hexadecanoate (n-C16:0) → AMP + Palmitoyl-CoA (n-C16:0CoA) + Diphosphate  (cytosol)
   Genes: Lelliottia_amnigena_S16_bc16__testmultiplegenomes.RAST.CDS.351 or Lelliottia_amnigena_S16_bc16__testmultiplegenomes.RAST.CDS.4511 or Lelliottia_amnigena_S16_bc16__testmultiplegenomes.RAST.CDS.350

51. Fatty-Acid- Coenzyme A Ligase (Hexadecenoate)
   ATP + CoA + Hexadecenoate (n-C16:1) ⇌ AMP + Hexadecenoyl-CoA (n-C16:1CoA) + Diphosphate  (cytosol)
   Genes: Lelliottia_amnigena_S16_bc16__testmultiplegenomes.RAST.CDS.350 or Lelliottia_amnigena_S16_bc16__testmultiplegenomes.RAST.CDS.4511 or Lelliottia_amnigena_S16_bc16__testmultiplegenomes.RAST.CDS.351

52. C180 Fatty Acid Activation
   ATP + CoA + octadecanoate (n-C18:0) → AMP + Diphosphate + Stearoyl-CoA (n-C18:0CoA)  (cytosol)
   Genes: Lelliottia_amnigena_S16_bc16__testmultiplegenomes.RAST.CDS.350 or Lelliottia_amnigena_S16_bc16__testmultiplegenomes.RAST.CDS.351 or Lelliottia_amnigena_S16_bc16__testmultiplegenomes.RAST.CDS.4511

53. C181 Fatty Acid Activation
   ATP + CoA + octadecenoate (n-C18:1) → AMP + Octadecenoyl-CoA (n-C18:1CoA) + Diphosphate  (cytosol)
   Genes: Lelliottia_amnigena_S16_bc16__testmultiplegenomes.RAST.CDS.350 or Lelliottia_amnigena_S16_bc16__testmultiplegenomes.RAST.CDS.351 or Lelliottia_amnigena_S16_bc16__testmultiplegenomes.RAST.CDS.4511

54. fatty-acid--CoA ligase (ANTEISO15)
   ATP + CoA + Fatty acid (Anteiso-C15:0) ⇌ fa4coa,Anteiso-C15:0 CoA Anteisopentadecanoyl-CoA + AMP + Diphosphate  (cytosol)
   Genes: Lelliottia_amnigena_S16_bc16__testmultiplegenomes.RAST.CDS.351 or Lelliottia_amnigena_S16_bc16__testmultiplegenomes.RAST.CDS.4511 or Lelliottia_amnigena_S16_bc16__testmultiplegenomes.RAST.CDS.350

55. fatty-acid--CoA ligase (ANTEISO17)
   ATP + CoA + Fatty acid (Anteiso-C17:0) ⇌ fa12coa,Anteiso-C17:0 CoA Anteisoheptadecanoyl-CoA + AMP + Diphosphate  (cytosol)
   Genes: Lelliottia_amnigena_S16_bc16__testmultiplegenomes.RAST.CDS.4511 or Lelliottia_amnigena_S16_bc16__testmultiplegenomes.RAST.CDS.351 or Lelliottia_amnigena_S16_bc16__testmultiplegenomes.RAST.CDS.350

56. fatty-acid--CoA ligase (ISO14)
   ATP + CoA + Fatty acid (Iso-C14:0) ⇌ AMP + fa1coa,Iso-C14:0 CoA Isotetradecanoyl-CoA + Diphosphate  (cytosol)
   Genes: Lelliottia_amnigena_S16_bc16__testmultiplegenomes.RAST.CDS.350 or Lelliottia_amnigena_S16_bc16__testmultiplegenomes.RAST.CDS.4511 or Lelliottia_amnigena_S16_bc16__testmultiplegenomes.RAST.CDS.351

57. fatty-acid--CoA ligase (ISO15)
   ATP + CoA + Fatty acid (Iso-C15:0) ⇌ AMP + fa3coa,Iso-C15:0 CoA Isopentadecanoyl-CoA + Diphosphate  (cytosol)
   Genes: Lelliottia_amnigena_S16_bc16__testmultiplegenomes.RAST.CDS.350 or Lelliottia_amnigena_S16_bc16__testmultiplegenomes.RAST.CDS.4511 or Lelliottia_amnigena_S16_bc16__testmultiplegenomes.RAST.CDS.351

58. fatty-acid--CoA ligase (ISO16)
   ATP + CoA + Fatty acid (iso-C16:0) ⇌ AMP + fa6coa,Iso-C16:0 CoA Isohexadecanoyl-CoA + Diphosphate  (cytosol)
   Genes: Lelliottia_amnigena_S16_bc16__testmultiplegenomes.RAST.CDS.350 or Lelliottia_amnigena_S16_bc16__testmultiplegenomes.RAST.CDS.351 or Lelliottia_amnigena_S16_bc16__testmultiplegenomes.RAST.CDS.4511

59. fatty-acid--CoA ligase (ISO17)
   ATP + CoA + Fatty acid (Iso-C17:0) ⇌ AMP + fa11coa, Iso-C17:0 CoA Isoheptadecanoyl-CoA + Diphosphate  (cytosol)
   Genes: Lelliottia_amnigena_S16_bc16__testmultiplegenomes.RAST.CDS.350 or Lelliottia_amnigena_S16_bc16__testmultiplegenomes.RAST.CDS.4511 or Lelliottia_amnigena_S16_bc16__testmultiplegenomes.RAST.CDS.351

60. 3-hydroxyacyl-CoA dehydrogenase (acetoacetyl-CoA), EC 1.1.1.35
   Acetoacetyl-CoA + H+ + NADH ⇌ (S)-3-hydroxybutanoyl-CoA(4-) + NAD+  (cytosol)
   Genes: (Lelliottia_amnigena_S16_bc16__testmultiplegenomes.RAST.CDS.2624 or Lelliottia_amnigena_S16_bc16__testmultiplegenomes.RAST.CDS.3860 or Lelliottia_amnigena_S16_bc16__testmultiplegenomes.RAST.CDS.3857 or Lelliottia_amnigena_S16_bc16__testmultiplegenomes.RAST.CDS.3859 or Lelliottia_amnigena_S16_bc16__testmultiplegenomes.RAST.CDS.3858) or (Lelliottia_amnigena_S16_bc16__testmultiplegenomes.RAST.CDS.3858 or Lelliottia_amnigena_S16_bc16__testmultiplegenomes.RAST.CDS.3859 or Lelliottia_amnigena_S16_bc16__testmultiplegenomes.RAST.CDS.3857 or Lelliottia_amnigena_S16_bc16__testmultiplegenomes.RAST.CDS.2624 or Lelliottia_amnigena_S16_bc16__testmultiplegenomes.RAST.CDS.3860)

61. 3-hydroxyacyl-CoA dehydratase (3-hydroxybutanoyl-CoA), EC 4.2.1.150, 4.2.1.17, 4.2.1.55
   (S)-3-hydroxybutanoyl-CoA(4-) ⇌ crotonoyl-CoA(4-) + H2O  (cytosol)
   Genes: Lelliottia_amnigena_S16_bc16__testmultiplegenomes.RAST.CDS.2624 or Lelliottia_amnigena_S16_bc16__testmultiplegenomes.RAST.CDS.3860 or Lelliottia_amnigena_S16_bc16__testmultiplegenomes.RAST.CDS.3857 or Lelliottia_amnigena_S16_bc16__testmultiplegenomes.RAST.CDS.3859 or Lelliottia_amnigena_S16_bc16__testmultiplegenomes.RAST.CDS.3858

62. 3-hydroxyacyl-CoA dehydrogenase (3-oxohexanoyl-CoA), EC 1.1.1.211, 1.1.1.35
   3-Oxohexanoyl-CoA + H+ + NADH ⇌ (S)-3-Hydroxyhexanoyl-CoA + NAD+  (cytosol)
   Genes: Lelliottia_amnigena_S16_bc16__testmultiplegenomes.RAST.CDS.3858 or Lelliottia_amnigena_S16_bc16__testmultiplegenomes.RAST.CDS.3859 or Lelliottia_amnigena_S16_bc16__testmultiplegenomes.RAST.CDS.3857 or Lelliottia_amnigena_S16_bc16__testmultiplegenomes.RAST.CDS.3860 or Lelliottia_amnigena_S16_bc16__testmultiplegenomes.RAST.CDS.2624

63. 3-hydroxyadipyl-CoA dehydrogenase (NADH), EC 1.1.1.157, 1.1.1.35
   (3S)-3-Hydroxyadipyl-CoA + NAD+ → H+ + NADH + 3-Oxoadipyl-CoA  (cytosol)
   Genes: Lelliottia_amnigena_S16_bc16__testmultiplegenomes.RAST.CDS.2624 or Lelliottia_amnigena_S16_bc16__testmultiplegenomes.RAST.CDS.3860 or Lelliottia_amnigena_S16_bc16__testmultiplegenomes.RAST.CDS.3857 or Lelliottia_amnigena_S16_bc16__testmultiplegenomes.RAST.CDS.3859 or Lelliottia_amnigena_S16_bc16__testmultiplegenomes.RAST.CDS.3858

64. beta-ketoacyl-ACP synthase, EC 2.3.1.-, 2.3.1.179, 2.3.1.180
   Acetyl-ACP + H+ + Malonyl-[acyl-carrier protein] → acyl carrier protein + Acetoacetyl-ACP + CO2  (cytosol)
   Genes: Lelliottia_amnigena_S16_bc16__testmultiplegenomes.RAST.CDS.3875 or Lelliottia_amnigena_S16_bc16__testmultiplegenomes.RAST.CDS.668

65. acyl-[acyl-carrier-protein] synthetase  (n-C14:1), EC 6.2.1.20
   acyl carrier protein + ATP + tetradecenoate (n-C14:1) → AMP + Diphosphate + cis-tetradec-7-enoyl-[acyl-carrier protein] (n-C14:1)  (cytosol)
   Genes: Lelliottia_amnigena_S16_bc16__testmultiplegenomes.RAST.CDS.669

66. acyl-[acyl-carrier-protein] synthetase  (n-C16:0), EC 6.2.1.20
   acyl carrier protein + ATP + Hexadecanoate (n-C16:0) → AMP + Palmitoyl-ACP (n-C16:0ACP) + Diphosphate  (cytosol)
   Genes: Lelliottia_amnigena_S16_bc16__testmultiplegenomes.RAST.CDS.3376 or Lelliottia_amnigena_S16_bc16__testmultiplegenomes.RAST.CDS.3376

67. 3-oxoacyl-[acyl-carrier-protein] synthase (n-C18:0), EC 2.3.1.41
   H+ + Malonyl-[acyl-carrier protein] + Palmitoyl-ACP (n-C16:0ACP) → 3-Oxooctadecanoyl-[acyl-carrier protein] + acyl carrier protein + CO2  (cytosol)
   Genes: Lelliottia_amnigena_S16_bc16__testmultiplegenomes.RAST.CDS.3875 or Lelliottia_amnigena_S16_bc16__testmultiplegenomes.RAST.CDS.668

68. 3-oxoacyl-[acyl-carrier-protein] reductase (n-C18:0), EC 1.1.1.100
   3-Oxooctadecanoyl-[acyl-carrier protein] + H+ + NADPH ⇌ (R)-3-Hydroxyoctadecanoyl-[acyl-carrier protein] + NADP+  (cytosol)
   Genes: Lelliottia_amnigena_S16_bc16__testmultiplegenomes.RAST.CDS.670

69. 3-hydroxyacyl-[acyl-carrier-protein] dehydratase (n-C18:0), EC 2.3.1.-, 4.2.1.-, 4.2.1.61
   (R)-3-Hydroxyoctadecanoyl-[acyl-carrier protein] → H2O + trans-octadec-2-enoyl-[acyl-carrier protein]  (cytosol)
   Genes: Lelliottia_amnigena_S16_bc16__testmultiplegenomes.RAST.CDS.1586 or Lelliottia_amnigena_S16_bc16__testmultiplegenomes.RAST.CDS.1587

70. enoyl-[acyl-carrier-protein] reductase (NADH) (n-C18:0), EC 1.3.1.9
   H+ + NADH + trans-octadec-2-enoyl-[acyl-carrier protein] → NAD+ + Octadecanoyl-ACP (n-C18:0ACP)  (cytosol)
   Genes: Lelliottia_amnigena_S16_bc16__testmultiplegenomes.RAST.CDS.4715

71. acyl-[acyl-carrier-protein] synthetase  (n-C16:1)
   acyl carrier protein + ATP + Hexadecenoate (n-C16:1) → AMP + cis-hexadec-9-enoyl-[acyl-carrier protein] (n-C16:1) + Diphosphate  (cytosol)
   Genes: Lelliottia_amnigena_S16_bc16__testmultiplegenomes.RAST.CDS.3376 or Lelliottia_amnigena_S16_bc16__testmultiplegenomes.RAST.CDS.669 or Lelliottia_amnigena_S16_bc16__testmultiplegenomes.RAST.CDS.3376

72. acyl-[acyl-carrier-protein] synthetase  (n-C12:0), EC 6.2.1.
   acyl carrier protein + ATP + laurate → AMP + Dodecanoyl-ACP (n-C12:0ACP) + Diphosphate  (cytosol)
   Genes: Lelliottia_amnigena_S16_bc16__testmultiplegenomes.RAST.CDS.669 or Lelliottia_amnigena_S16_bc16__testmultiplegenomes.RAST.CDS.3376 or Lelliottia_amnigena_S16_bc16__testmultiplegenomes.RAST.CDS.3376

73. 3-oxoacyl-[acyl-carrier-protein] synthase (n-C14:0), EC 2.3.1.86
   Dodecanoyl-ACP (n-C12:0ACP) + H+ + Malonyl-[acyl-carrier protein] → 3-Oxotetradecanoyl-[acyl-carrier protein] + acyl carrier protein + CO2  (cytosol)
   Genes: Lelliottia_amnigena_S16_bc16__testmultiplegenomes.RAST.CDS.3875 or Lelliottia_amnigena_S16_bc16__testmultiplegenomes.RAST.CDS.668

74. 3-oxoacyl-[acyl-carrier-protein] reductase (n-C14:0), EC 1.1.1.100, 2.3.1.-, 2.3.1.85
   3-Oxotetradecanoyl-[acyl-carrier protein] + H+ + NADPH ⇌ (R)-3-Hydroxytetradecanoyl-[acyl-carrier protein] + NADP+  (cytosol)
   Genes: Lelliottia_amnigena_S16_bc16__testmultiplegenomes.RAST.CDS.670

75. 3-hydroxyacyl-[acyl-carrier-protein] dehydratase (n-C14:0), EC 2.3.1.-, 2.3.1.85, 2.3.1.86
   (R)-3-Hydroxytetradecanoyl-[acyl-carrier protein] → H2O + trans-Tetradec-2-enoyl-[acyl-carrier protein]  (cytosol)
   Genes: Lelliottia_amnigena_S16_bc16__testmultiplegenomes.RAST.CDS.825

76. enoyl-[acyl-carrier-protein] reductase (NADH) (n-C14:0), EC 2.3.1.-
   H+ + NADH + trans-Tetradec-2-enoyl-[acyl-carrier protein] → Myristoyl-ACP (n-C14:0ACP) + NAD+  (cytosol)
   Genes: Lelliottia_amnigena_S16_bc16__testmultiplegenomes.RAST.CDS.4715

77. 3-oxoacyl-[acyl-carrier-protein] synthase (n-C16:0), EC 2.3.1.86
   H+ + Malonyl-[acyl-carrier protein] + Myristoyl-ACP (n-C14:0ACP) → 3-Oxohexadecanoyl-[acyl-carrier protein] + acyl carrier protein + CO2  (cytosol)
   Genes: Lelliottia_amnigena_S16_bc16__testmultiplegenomes.RAST.CDS.3875 or Lelliottia_amnigena_S16_bc16__testmultiplegenomes.RAST.CDS.668

78. 3-oxoacyl-[acyl-carrier-protein] reductase (n-C16:0), EC 1.1.1.100, 2.3.1.-, 2.3.1.85
   3-Oxohexadecanoyl-[acyl-carrier protein] + H+ + NADPH ⇌ R-3-hydroxypalmitoyl-[acyl-carrier protein] + NADP+  (cytosol)
   Genes: Lelliottia_amnigena_S16_bc16__testmultiplegenomes.RAST.CDS.670

79. 3-hydroxyacyl-[acyl-carrier-protein] dehydratase (n-C16:0), EC 2.3.1.-, 2.3.1.85, 2.3.1.86
   R-3-hydroxypalmitoyl-[acyl-carrier protein] → H2O + trans-Hexadec-2-enoyl-[acyl-carrier protein]  (cytosol)
   Genes: (Lelliottia_amnigena_S16_bc16__testmultiplegenomes.RAST.CDS.1586 or Lelliottia_amnigena_S16_bc16__testmultiplegenomes.RAST.CDS.1587) or Lelliottia_amnigena_S16_bc16__testmultiplegenomes.RAST.CDS.825

80. enoyl-[acyl-carrier-protein] reductase (NADH) (n-C16:0), EC 1.3.1.9
   H+ + NADH + trans-Hexadec-2-enoyl-[acyl-carrier protein] → NAD+ + Palmitoyl-ACP (n-C16:0ACP)  (cytosol)
   Genes: Lelliottia_amnigena_S16_bc16__testmultiplegenomes.RAST.CDS.4715

81. acyl-[acyl-carrier-protein] synthetase  (n-C10:0), EC 6.2.1.20
   acyl carrier protein + ATP + Decanoate (n-C10:0) → AMP + Decanoyl-ACP (n-C10:0ACP) + Diphosphate  (cytosol)
   Genes: Lelliottia_amnigena_S16_bc16__testmultiplegenomes.RAST.CDS.3376 or Lelliottia_amnigena_S16_bc16__testmultiplegenomes.RAST.CDS.669 or Lelliottia_amnigena_S16_bc16__testmultiplegenomes.RAST.CDS.3376

82. 3-oxoacyl-[acyl-carrier-protein] synthase (n-C12:0), EC 2.3.1.86
   Decanoyl-ACP (n-C10:0ACP) + H+ + Malonyl-[acyl-carrier protein] → 3-Oxododecanoyl-[acyl-carrier protein] + acyl carrier protein + CO2  (cytosol)
   Genes: Lelliottia_amnigena_S16_bc16__testmultiplegenomes.RAST.CDS.3875 or Lelliottia_amnigena_S16_bc16__testmultiplegenomes.RAST.CDS.668

83. 3-oxoacyl-[acyl-carrier-protein] reductase (n-C12:0), EC 1.1.1.100, 2.3.1.-, 2.3.1.85
   3-Oxododecanoyl-[acyl-carrier protein] + H+ + NADPH ⇌ (R)-3-Hydroxydodecanoyl-[acyl-carrier protein] + NADP+  (cytosol)
   Genes: Lelliottia_amnigena_S16_bc16__testmultiplegenomes.RAST.CDS.670

84. 3-hydroxyacyl-[acyl-carrier-protein] dehydratase (n-C12:0), EC 2.3.1.-, 2.3.1.85, 2.3.1.86
   (R)-3-Hydroxydodecanoyl-[acyl-carrier protein] → H2O + trans-Dodec-2-enoyl-[acyl-carrier protein]  (cytosol)
   Genes: (Lelliottia_amnigena_S16_bc16__testmultiplegenomes.RAST.CDS.1587 or Lelliottia_amnigena_S16_bc16__testmultiplegenomes.RAST.CDS.1586) or Lelliottia_amnigena_S16_bc16__testmultiplegenomes.RAST.CDS.825

85. enoyl-[acyl-carrier-protein] reductase (NADH) (n-C12:0), EC 2.3.1.-
   H+ + NADH + trans-Dodec-2-enoyl-[acyl-carrier protein] → Dodecanoyl-ACP (n-C12:0ACP) + NAD+  (cytosol)
   Genes: Lelliottia_amnigena_S16_bc16__testmultiplegenomes.RAST.CDS.4715

86. acyl-[acyl-carrier-protein] synthetase  (n-C8:0), EC 6.2.1.
   acyl carrier protein + ATP + octanoate (n-C8:0) → AMP + Octanoyl-ACP (n-C8:0ACP) + Diphosphate  (cytosol)
   Genes: Lelliottia_amnigena_S16_bc16__testmultiplegenomes.RAST.CDS.3376 or Lelliottia_amnigena_S16_bc16__testmultiplegenomes.RAST.CDS.3376

87. 3-oxoacyl-[acyl-carrier-protein] synthase (n-C10:0), EC 2.3.1.86
   H+ + Malonyl-[acyl-carrier protein] + Octanoyl-ACP (n-C8:0ACP) → 3-Oxodecanoyl-[acyl-carrier protein] + acyl carrier protein + CO2  (cytosol)
   Genes: Lelliottia_amnigena_S16_bc16__testmultiplegenomes.RAST.CDS.3875 or Lelliottia_amnigena_S16_bc16__testmultiplegenomes.RAST.CDS.668

88. 3-oxoacyl-[acyl-carrier-protein] reductase (n-C10:0), EC 1.1.1.100, 2.3.1.-, 2.3.1.85
   3-Oxodecanoyl-[acyl-carrier protein] + H+ + NADPH ⇌ (R)-3-Hydroxydecanoyl-[acyl-carrier protein] + NADP+  (cytosol)
   Genes: Lelliottia_amnigena_S16_bc16__testmultiplegenomes.RAST.CDS.670

89. 3-hydroxyacyl-[acyl-carrier-protein] dehydratase (n-C10:0), EC 2.3.1.-, 2.3.1.85, 2.3.1.86
   (R)-3-Hydroxydecanoyl-[acyl-carrier protein] → H2O + trans-Dec-2-enoyl-[acyl-carrier protein]  (cytosol)
   Genes: Lelliottia_amnigena_S16_bc16__testmultiplegenomes.RAST.CDS.825

90. enoyl-[acyl-carrier-protein] reductase (NADH) (n-C10:0), EC 2.3.1.-
   H+ + NADH + trans-Dec-2-enoyl-[acyl-carrier protein] → Decanoyl-ACP (n-C10:0ACP) + NAD+  (cytosol)
   Genes: Lelliottia_amnigena_S16_bc16__testmultiplegenomes.RAST.CDS.4715

91. 3-oxoacyl-[acyl-carrier-protein] reductase (n-C4:0), EC 1.1.1.100
   Acetoacetyl-ACP + H+ + NADPH ⇌ (3R)-3-Hydroxyacyl-[acyl-carrier protein] + NADP+  (cytosol)
   Genes: Lelliottia_amnigena_S16_bc16__testmultiplegenomes.RAST.CDS.670

92. 3-hydroxyacyl-[acyl-carrier-protein] dehydratase (n-C4:0), EC 4.2.1.58
   (3R)-3-Hydroxyacyl-[acyl-carrier protein] → But-2-enoyl-[acyl-carrier protein] + H2O  (cytosol)
   Genes: Lelliottia_amnigena_S16_bc16__testmultiplegenomes.RAST.CDS.825

93. enoyl-[acyl-carrier-protein] reductase (NADH) (n-C4:0), EC 2.3.1.-
   But-2-enoyl-[acyl-carrier protein] + H+ + NADH → Butyryl-ACP (n-C4:0ACP) + NAD+  (cytosol)
   Genes: Lelliottia_amnigena_S16_bc16__testmultiplegenomes.RAST.CDS.4715

94. 3-oxoacyl-[acyl-carrier-protein] synthase (n-C6:0), EC 2.3.1.86
   Butyryl-ACP (n-C4:0ACP) + H+ + Malonyl-[acyl-carrier protein] → 3-Oxohexanoyl-[acyl-carrier protein] + acyl carrier protein + CO2  (cytosol)
   Genes: Lelliottia_amnigena_S16_bc16__testmultiplegenomes.RAST.CDS.3875 or Lelliottia_amnigena_S16_bc16__testmultiplegenomes.RAST.CDS.668

95. 3-oxoacyl-[acyl-carrier-protein] reductase (n-C6:0), EC 1.1.1.100, 2.3.1.-, 2.3.1.85
   3-Oxohexanoyl-[acyl-carrier protein] + H+ + NADPH ⇌ (R)-3-Hydroxyhexanoyl-[acyl-carrier protein] + NADP+  (cytosol)
   Genes: Lelliottia_amnigena_S16_bc16__testmultiplegenomes.RAST.CDS.670

96. 3-hydroxyacyl-[acyl-carrier-protein] dehydratase (n-C6:0), EC 2.3.1.-, 2.3.1.85, 2.3.1.86
   (R)-3-Hydroxyhexanoyl-[acyl-carrier protein] → H2O + trans-Hex-2-enoyl-[acyl-carrier protein]  (cytosol)
   Genes: (Lelliottia_amnigena_S16_bc16__testmultiplegenomes.RAST.CDS.1586 or Lelliottia_amnigena_S16_bc16__testmultiplegenomes.RAST.CDS.1587) or Lelliottia_amnigena_S16_bc16__testmultiplegenomes.RAST.CDS.825

97. enoyl-[acyl-carrier-protein] reductase (NADH) (n-C6:0), EC 2.3.1.-
   H+ + NADH + trans-Hex-2-enoyl-[acyl-carrier protein] → Hexanoyl-ACP (n-C6:0ACP) + NAD+  (cytosol)
   Genes: Lelliottia_amnigena_S16_bc16__testmultiplegenomes.RAST.CDS.4715

98. 3-oxoacyl-[acyl-carrier-protein] synthase (n-C8:0), EC 2.3.1.86
   H+ + Hexanoyl-ACP (n-C6:0ACP) + Malonyl-[acyl-carrier protein] → 3-Oxooctanoyl-[acyl-carrier protein] + acyl carrier protein + CO2  (cytosol)
   Genes: Lelliottia_amnigena_S16_bc16__testmultiplegenomes.RAST.CDS.3875 or Lelliottia_amnigena_S16_bc16__testmultiplegenomes.RAST.CDS.668

99. 3-oxoacyl-[acyl-carrier-protein] reductase (n-C8:0), EC 1.1.1.100, 2.3.1.-, 2.3.1.85
   3-Oxooctanoyl-[acyl-carrier protein] + H+ + NADPH ⇌ (R)-3-Hydroxyoctanoyl-[acyl-carrier protein] + NADP+  (cytosol)
   Genes: Lelliottia_amnigena_S16_bc16__testmultiplegenomes.RAST.CDS.670

100. 3-hydroxyacyl-[acyl-carrier-protein] dehydratase (n-C8:0), EC 2.3.1.-, 2.3.1.85, 2.3.1.86
   (R)-3-Hydroxyoctanoyl-[acyl-carrier protein] → H2O + trans-Oct-2-enoyl-[acyl-carrier protein]  (cytosol)
   Genes: (Lelliottia_amnigena_S16_bc16__testmultiplegenomes.RAST.CDS.1587 or Lelliottia_amnigena_S16_bc16__testmultiplegenomes.RAST.CDS.1586) or Lelliottia_amnigena_S16_bc16__testmultiplegenomes.RAST.CDS.825

101. enoyl-[acyl-carrier-protein] reductase (NADH) (n-C8:0), EC 2.3.1.-
   H+ + NADH + trans-Oct-2-enoyl-[acyl-carrier protein] → NAD+ + Octanoyl-ACP (n-C8:0ACP)  (cytosol)
   Genes: Lelliottia_amnigena_S16_bc16__testmultiplegenomes.RAST.CDS.4715

Subsystem: Fatty acid synthesis